Pathway: Polyketide sugar unit biosynthesis - Jatrophihabitans telluris
KEGG pathway jtl00523
Organism: Jatrophihabitans telluris (Prokaryotes > Bacteria > Actinomycetota > Jatrophihabitans)
The steps and any description are KEGG's general ones. This genome's genes are matched to them by orthology.
Class: Metabolism > Metabolism of terpenoids and polyketides

dTDP-L-Rha biosynthesis, Glc-1P => dTDP-L-Rha (module M00793, complete in this genome)
Step 1: D-Glucose 1-phosphate => dTDP-glucose. dTTP + D-Glucose 1-phosphate <=> Diphosphate + dTDP-glucose (R02328, EC 2.7.7.24). Catalysed by glucose-1-phosphate thymidylyltransferase: rfbA (M6D93_17375).
Step 2: dTDP-glucose => dTDP-4-oxo-6-deoxy-D-glucose. dTDP-glucose <=> dTDP-4-oxo-6-deoxy-D-glucose + H2O (R06513, EC 4.2.1.46). Catalysed by dTDP-glucose 4,6-dehydratase: rfbB (M6D93_14810).
Step 3: dTDP-4-oxo-6-deoxy-D-glucose <=> dTDP-4-dehydro-beta-L-rhamnose (R06514, EC 5.1.3.13). Catalysed by dTDP-4-dehydrorhamnose 3,5-epimerase: M6D93_13215.
Step 4: dTDP-4-dehydro-beta-L-rhamnose => dTDP-L-rhamnose. dTDP-L-rhamnose + NADP+ <=> dTDP-4-dehydro-beta-L-rhamnose + NADPH + H+ (R02777, EC 1.1.1.133). Catalysed by dTDP-4-dehydrorhamnose reductase: rfbD (M6D93_14805).

Further reactions
  dTDP-6-deoxy-beta-L-talose <=> dTDP-L-rhamnose (R10279, EC 5.1.3.25). Catalysed by dTDP-L-rhamnose 4-epimerase: M6D93_15935.

Compounds on the reference map, across all species
D-Glucose 1-phosphate; dTDP-4-dehydro-beta-L-rhamnose; dTDP-glucose; dTDP-6-deoxy-beta-L-talose; dTDP-L-rhamnose; dTDP-4-amino-4,6-dideoxy-D-glucose; dTDP-D-glucuronate; dTDP-3,4-dioxo-2,6-dideoxy-D-glucose; dTDP-D-fucose; dTDP-4-dimethylamino-4,6-dideoxy-5-C-methyl-D-allose; dTDP-4-oxo-5-C-methyl-L-rhamnose; dTDP-4-amino-4,6-dideoxy-5-C-methyl-D-allose; dTDP-4-oxo-6-deoxy-D-glucose; dTDP-3-oxo-6-deoxy-D-glucose; dTDP-3-oxo-4,6-dideoxy-D-glucose; dTDP-3-amino-3,4,6-trideoxy-D-glucose; dTDP-D-desosamine; dTDP-6-deoxy-D-allose; dTDP-3-methyl-4-oxo-2,6-dideoxy-L-allose; dTDP-L-mycarose; Maltol; dTDP-L-megosamine; dTDP-L-olivose; dTDP-L-oleandrose; dTDP-4-oxo-2,6-dideoxy-D-glucose; dTDP-3-amino-3,6-dideoxy-D-glucose; dTDP-4-oxo-6-deoxy-D-allose; dTDP-4-oxo-2,6-dideoxy-L-mannose; dTDP-4-oxo-2,6-dideoxy-D-allose; dTDP-D-mycaminose; dTDP-3-amino-2,3,6-trideoxy-4-keto-D-glucose; dTDP-5-dimethyl-L-lyxose; dTDP-3-oxo-2,6-dideoxy-D-glucose; dTDP-2,6-dideoxy-D-kanosamine; dTDP-D-angolosamine; dTDP-4-oxo-2,3,6-trideoxy-D-glucose; dTDP-4-amino-2,3,4,6-tetradeoxy-D-glucose; dTDP-D-forosamine; dTDP-3-methyl-4-oxo-2,6-dideoxy-D-glucose; dTDP-3-amino-3,6-dideoxy-alpha-D-galactopyranose; dTDP-3-dimethylamino-3,6-dideoxy-alpha-D-galactopyranose; dTDP-3-dehydro-6-deoxy-alpha-D-galactopyranose; dTDP-3-acetamido-3,6-dideoxy-alpha-D-galactopyranose; dTDP-alpha-D-fucofuranose; dTDP-3-O-methyl-4-oxo-2,6-dideoxy-L-mannose; dTDP-3-N,N-dimethylamino-2,3,6-trideoxy-4-keto-D-glucose; dTDP-3-N,N-dimethylamino-4-oxo-2,3,6-trideoxy-L-allose; dTDP-4-hydroxyamino-4,6-dideoxy-alpha-D-glucose; dTDP-4-deoxy-4-thio-alpha-D-digitoxose; dTDP-3-O-methyl-beta-L-rhamnose; dTDP-4-oxo-alpha-D-xylose; dTDP-4-oxo-2-deoxy-alpha-D-pentos-2-ene; dTDP-4-oxo-2-deoxy-beta-L-xylose; dTDP-4-amino-2,4-dideoxy-beta-L-xylose; dTDP-4-methylamino-2,4-dideoxy-beta-L-xylose; dTDP-4-ethylamino-3-O-methyl-2,4-dideoxy-L-threo-pentopyranose; dTDP-3-methyl-4-oxo-alpha-D-ribopyranose; dTDP-madurosamine

Modules complete in this genome
  dTDP-L-Rha biosynthesis, Glc-1P => dTDP-L-Rha (M00793)

Related pathways
  Novobiocin biosynthesis; Amino sugar and nucleotide sugar metabolism; Streptomycin biosynthesis
